S-adenosyl-L-methionine biosynthesis in Acetoanaerobium noterae

Class: Amino-acid biosynthesis. Proteins placed by automatic annotation (unreviewed entries).

Sub-pathway: S-adenosyl-L-methionine from L-methionine
Step 1 of 1: methionine adenosyltransferase (EC 2.5.1.6). Genes: metK (SAMN02745120_0010, A0A1T5DJ14)
  L-methionine + ATP + H2O = S-adenosyl-L-methionine + phosphate + diphosphate [RHEA:21080]
